Organism: Chara braunii

Inferred computationally, by protein orthology, from the curated rice pathway; names of forms and residue numbers follow that pathway's proteins.

Steps in order:

Step 1: GA53+O2+alpha-ketoglutarate->GA44+CO2+succinate
Reaction: GA53 + O2 + 2OG → GA44 + CO2 + SUCCA
Location: cytosol
Enzyme or catalyst: CBR_g37155, gibberellin 2-beta-dioxygenase activity (EC 1.14.11.13)
Where:
  GA53 = gibberellin A53
  2OG = 2-oxoglutarate(2-)
  GA44 = gibberellin A44
  SUCCA = succinate(2-)
Leads to: step 2

Step 2: GA44+alpha-ketoglutarate+O2->GA19+succinate+CO2
Reaction: GA44 + O2 + 2OG → GA19 + CO2 + SUCCA
Location: cytosol
Enzyme or catalyst: CBR_g37155, gibberellin 2-beta-dioxygenase activity (EC 1.14.11.13)
Where:
  GA19 = gibberellin A19
Leads to: step 4, step 3

Step 3: GA19+O2+alpha-ketoglutarate->GA20+CO2+succinate
Reaction: GA19 + O2 + 2OG → GA20 + CO2 + SUCCA
Location: cytosol
Where:
  GA20 = gibberellin A20

Step 4: GA19+O2+alpha-ketoglutarate->GA17+succinate+CO2
Reaction: GA19 + O2 + 2OG → GA17 + CO2 + SUCCA
Location: cytosol
Enzyme or catalyst: CBR_g37155, gibberellin 2-beta-dioxygenase activity (EC 1.14.11.13)
Where:
  GA17 = gibberellin A17

Genes (1): CBR_g37155

Pathway: Gibberellin biosynthesis III (early C-13 hydroxylation)
Plant Reactome R-CBA-1119294; GO: gibberellin biosynthetic process (GO:0009686)

Part of: Hormone signaling, transport, and metabolism